EMBL GEMs Tsukamurella paurometabola DSM 20162: Folate Metabolism
Organism: Tsukamurella paurometabola DSM 20162
15 reactions and 12 genes.
The model file names no subsystems; reactions are grouped by the subsystem or pathway that their identifiers have in BiGG, VMH, KEGG or MetaCyc, so a group may be only a fragment of its pathway.

- NADPH + Folate → 7,8-Dihydrofolate + NADP+ in the cytosol. Folate reductase (EC 1.5.1.3), encoded by WP_013126407.1.
- Glycolaldehyde + H2O + NAD+ → Glycolate + 2 H+ + NADH in the cytosol. Glycolaldehyde dehydrogenase (EC 1.2.1.21), encoded by WP_013127180.1 or WP_013127405.1.
- ATP + 2 Amino 4 hydroxy 6 hydroxymethyl 7 8 dihydropteridine → AMP + H+ + 2 Amino 4 hydroxy 6 hydroxymethyl 7 8 dihydropteridine diphosphate in the cytosol. 2-amino-4-hydroxy-6-hydroxymethyldihydropteridine diphosphokinase, encoded by WP_013125245.1.
- 4-Aminobenzoate + 2 Amino 4 hydroxy 6 hydroxymethyl 7 8 dihydropteridine diphosphate → Dihydropteroate + Diphosphate in the cytosol. Dihydropteroate synthase (EC 2.5.1.15), encoded by WP_041944639.1.
- 5-Formyltetrahydrofolate + H+ → H2O + 5,10-Methenyltetrahydrofolate in the cytosol. Aminomethyltransferase (EC 2.1.2.10), encoded by WP_013126178.1.
- H2O + 5,10-Methenyltetrahydrofolate ⇌ 10-Formyltetrahydrofolate + H+ in the cytosol. Methenyltetrahydrofolate cyclohydrolase (EC 3.5.4.9), encoded by WP_013126543.1 or WP_083773914.1.
- 10-Formyltetrahydrofolate + H2O → Formate + H+ + 5,6,7,8-Tetrahydrofolate in the cytosol. Formyltetrahydrofolate deformylase (EC 3.5.1.10), encoded by WP_013128228.1.
- Glycine + NAD+ + 5,6,7,8-Tetrahydrofolate → CO2 + 5,10-Methylenetetrahydrofolate + NADH + Ammonium in the cytosol. Glycine Cleavage System (EC 2.1.2.10), encoded by WP_013126969.1.
- 5,10-Methylenetetrahydrofolate + NADP+ ⇌ 5,10-Methenyltetrahydrofolate + NADPH in the cytosol. Methylenetetrahydrofolate dehydrogenase (NADP) (EC 1.5.1.5), encoded by WP_013126543.1 or WP_083773914.1.
- H2O + 5,10-Methenyltetrahydrofolate → 5-Formyltetrahydrofolate + H+ in the cytosol. Tetrahydrofolate aminomethyltransferase (EC 2.1.2.10), no gene assigned.
- 5-Formyltetrahydrofolate + ATP → ADP + 5,10-Methenyltetrahydrofolate + Phosphate in the cytosol. 5 formethyltetrahydrofolate cyclo ligase (EC 6.3.3.2), encoded by WP_013127854.1.
- 5,10-Methylenetetrahydrofolate + NAD+ → 5,10-Methenyltetrahydrofolate + NADH in the cytosol. Methylenetetrahydrofolate dehydrogenase  NAD (EC 1.5.1.15), encoded by WP_013126543.1 or WP_083773914.1.
- 2 H+ + 5,10-Methylenetetrahydrofolate + NADH → 5-Methyltetrahydrofolate + NAD+ in the cytosol. 5,10-methylenetetrahydrofolate reductase (NADH) (EC 1.5.1.20), encoded by WP_013127278.1.
- H+ + 5,10-Methylenetetrahydrofolate + NADH → 5-Methyltetrahydrofolate + NAD+ in the cytosol. 5,10-methylenetetrahydrofolate reductase (NADH) (EC 1.5.1.20), encoded by WP_013127278.1.
- 2 H+ + 5,10-Methylenetetrahydrofolate + NADPH → 5-Methyltetrahydrofolate + NADP+ in the cytosol. 5 10 methylenetetrahydrofolatereductase  NADPH (EC 1.5.1.20), encoded by WP_013127278.1.